A KEGG organism pathway
Organism: Mycolicibacterium celeriflavum (Prokaryotes > Bacteria > Actinomycetota > Mycolicibacterium)
Genes are placed on KEGG's reference pathway by orthology. The organism may not use every step.
Only part of this genome's gene assignments is listed here.

## Genes
- MCEL_17150: ATP-dependent DNA ligase [K01971; EC 6.5.1.1]
- ligD_1 (MCEL_35160): bifunctional non-homologous end joining protein LigD [K01971; EC 6.5.1.1]
- ligD_2 (MCEL_41780): multifunctional non-homologous end joining protein LigD [K01971; EC 6.5.1.1]
- ku (MCEL_41740): DNA end-binding protein Ku [K10979]

Name of this pathway: Non-homologous end-joining - Mycolicibacterium celeriflavum
KEGG pathway mcee03450
Class: Genetic Information Processing > Replication and repair
